EMBL GEMs Amycolatopsis marina CGMCC 4 3568: Alternate Carbon Metabolism
Organism: Amycolatopsis marina CGMCC 4 3568
93 reactions and 100 genes.
The model file names no subsystems; reactions are grouped by the subsystem or pathway that their identifiers have in BiGG, VMH, KEGG or MetaCyc, so a group may be only a fragment of its pathway.

1. 2hh24dd hydratase
   H2O + 2-Hydroxyhepta-2-4-dienedioate → 2,4-Dihydroxyhept-2-enedioate  (cytosol)
   Genes: WP_091670422.1

2. 2,4-dihydroxyhept-2-ene-1,7-dioic acid aldolase, EC 4.1.2.52
   2,4-Dihydroxyhept-2-enedioate → Pyruvate + Succinic semialdehyde  (cytosol)

3. Methylisocitrate lyase, EC 4.1.3.30
   Methylisocitrate ⇌ Pyruvate + Succinate  (cytosol)
   Genes: WP_091675329.1

4. 3-hydroxycinnamate hydroxylase, EC 1.14.13.127
   3-hydroxycinnamic acid + H+ + NADH + O2 → 2,3-dihydroxicinnamic acid + H2O + NAD+  (cytosol)
   Genes: WP_091674425.1

5. 2,3-dihydroxycinnamate 1,2-dioxygenase, EC 1.13.11.16
   2,3-dihydroxicinnamic acid + O2 → H+ + 2-hydroxy-6-ketononatrienedioate  (cytosol)
   Genes: WP_091676115.1

6. 2-hydroxy-6-ketononotrienedioate hydrolase, EC 3.7.1.14
   H2O + 2-hydroxy-6-ketononatrienedioate → Fumarate + H+ + 2-Oxopent-4-enoate  (cytosol)
   Genes: WP_091674822.1

7. 2-oxopent-4-enoate hydratase, EC 4.2.1.80
   H2O + 2-Oxopent-4-enoate → 4-Hydroxy-2-oxopentanoate  (cytosol)
   Genes: WP_075849220.1 or WP_091670422.1

8. 4-hydroxy-2-oxopentanoate aldolase, EC 4.1.3.39
   4-Hydroxy-2-oxopentanoate → Acetaldehyde + Pyruvate  (cytosol)
   Genes: WP_020501042.1 or WP_091677183.1

9. Aldehyde dehydrogenase (acetaldehyde, NAD), EC 1.2.1.5
   Acetaldehyde + H2O + NAD+ → Acetate + 2 H+ + NADH  (cytosol)
   Genes: WP_091669059.1 or WP_091673936.1 or WP_091674207.1 or WP_091674985.1 or WP_091676045.1

10. Aldehyde dehydrogenase (acetaldehyde, NADP), EC 1.2.1.5
   Acetaldehyde + H2O + NADP+ → Acetate + 2 H+ + NADPH  (cytosol)
   Genes: WP_091674985.1

11. 3-(3-hydroxy-phenyl)propionate hydroxylase, EC 1.14.13.127
   3-(3-hydroxy-phenyl)propionate + H+ + NADH + O2 → 3-(2,3-Dihydroxyphenyl)propanoate + H2O + NAD+  (cytosol)
   Genes: WP_091674425.1

12. 2,3-dihydroxypheylpropionate 1,2-dioxygenase, EC 1.13.11.16
   3-(2,3-Dihydroxyphenyl)propanoate + O2 → H+ + 2-Hydroxy-6-oxonona-2,4-diene-1,9-dioate  (cytosol)
   Genes: WP_091676115.1

13. 2-hydroxy-6-ketonona-2,4-dienedioic acid hydrolase, EC 3.7.1.14
   H2O + 2-Hydroxy-6-oxonona-2,4-diene-1,9-dioate → H+ + 2-Oxopent-4-enoate + Succinate  (cytosol)
   Genes: WP_091674822.1

14. Arbutin 6-phosphate glucohydrolase, EC 3.2.1.86
   Arbutin 6-phosphate + H2O → D-Glucose 6-phosphate + Hydroquinone  (cytosol)
   Genes: WP_091674680.1 or WP_091677174.1

15. Alpha,alpha-trehalose-phosphate synthase (UDP-forming), EC 2.4.1.15
   D-Glucose 6-phosphate + UDPglucose → H+ + Alpha,alpha'-Trehalose 6-phosphate + UDP  (cytosol)
   Genes: WP_091671921.1

16. Trehalose-phosphatase, EC 3.1.3.12
   H2O + Alpha,alpha'-Trehalose 6-phosphate → Phosphate + Trehalose  (cytosol)
   Genes: WP_091672134.1 or (WP_091674359.1 and WP_091679797.1)

17. Maltose trehalose isomerase, EC 5.4.99.16
   Trehalose ⇌ Maltose  (cytosol)

18. N-acetylmuramate 6-phosphate hydrolase, EC 4.2.1.126
   N-acetylmuramate 6-phosphate + H2O → N-Acetyl-D-glucosamine 6-phosphate + D-Lactate  (cytosol)
   Genes: WP_091672170.1

19. N-acetylglucosamine-6-phosphate deacetylase, EC 3.5.1.25
   N-Acetyl-D-glucosamine 6-phosphate + H2O → Acetate + D-Glucosamine 6-phosphate  (cytosol)
   Genes: WP_091669607.1 or WP_091675106.1

20. Glucosamine-6-phosphate deaminase, EC 3.5.99.6
   D-Glucosamine 6-phosphate + H2O → D-Fructose 6-phosphate + Ammonium  (cytosol)
   Genes: WP_091669976.1

21. D-fructose 6-phosphate phosphatase
   D-Fructose 6-phosphate + H2O → D-Fructose + Phosphate  (cytosol)
   Genes: WP_091671498.1

22. Hexokinase (D-fructose:ATP), EC 2.7.1.4
   ATP + D-Fructose → ADP + D-Fructose 6-phosphate + H+  (cytosol)
   Genes: WP_091675103.1

23. Mannose-6-phosphate isomerase, EC 5.3.1.8
   D-Mannose 6-phosphate ⇌ D-Fructose 6-phosphate  (cytosol)
   Genes: WP_091671576.1 or WP_091672619.1 or WP_091679857.1

24. Xylose isomerase, EC 5.3.1.5
   D-Glucose ⇌ D-Fructose  (cytosol)
   Genes: WP_091677353.1

25. Adenosine hydrolase, EC 3.2.2.8
   Adenosine + H2O → Adenine + D-Ribose  (cytosol)
   Genes: WP_091672541.1

26. Ribokinase, EC 2.7.1.15
   ATP + D-Ribose → ADP + H+ + Alpha-D-Ribose 5-phosphate  (cytosol)
   Genes: WP_091672780.1 or WP_091679277.1

27. Ribose 5-phosphate phosphatase
   H2O + Alpha-D-Ribose 5-phosphate → Phosphate + D-Ribose  (cytosol)
   Genes: WP_091671498.1

28. Alcohol dehydrogenase (methanol), EC 1.1.1.244
   Methanol + NAD+ ⇌ Formaldehyde + H+ + NADH  (cytosol)
   Genes: WP_091671907.1

29. Alcohol dehydrogenase (glycerol), EC 1.1.1.72
   D-Glyceraldehyde + H+ + NADH ⇌ Glycerol + NAD+  (cytosol)
   Genes: WP_091674205.1 or WP_091676042.1

30. Glycerol dehydrogenase, EC 1.1.1.6
   Glycerol + NAD+ → Dihydroxyacetone + H+ + NADH  (cytosol)

31. Glycerol kinase, EC 2.7.1.30
   ATP + Glycerol → ADP + Glycerol 3-phosphate + H+  (cytosol)
   Genes: WP_091673962.1

32. Glycerol-3-phosphatase, EC 3.1.3.21
   Glycerol 3-phosphate + H2O → Glycerol + Phosphate  (cytosol)
   Genes: WP_091671498.1

33. Alcohol dehydrogenase (butanol), EC 1.1.1, 1.1.1.-
   NAD+ + Butanol ⇌ Butanal + H+ + NADH  (cytosol)
   Genes: WP_091671907.1 or WP_091676042.1

34. Aldehyde dehydrogenase (butanal, NAD)
   Butanal + H2O + NAD+ → Butyrate (n-C4:0) + 2 H+ + NADH  (cytosol)
   Genes: WP_091669059.1 or WP_091673936.1

35. Aldehyde dehydrogenase (phenylacetaldehyde, NAD), EC 1.2.1.5
   H2O + NAD+ + Phenylacetaldehyde ⇌ 2 H+ + NADH + Phenylacetic acid  (cytosol)
   Genes: WP_091668453.1 or WP_091669877.1

36. Phenylacetate-CoA ligase, EC 6.2.1.30
   ATP + CoA + Phenylacetic acid → AMP + Phenylacetyl-CoA + Diphosphate  (cytosol)
   Genes: WP_091676722.1

37. Ring 1,2-phenylacetyl-CoA epoxidase (NADPH)
   H+ + NADPH + O2 + Phenylacetyl-CoA → H2O + NADP+ + Ring 1,2-epoxyphenylacetyl-CoA  (cytosol)

38. Ring 1,2-epoxyphenylacetyl-CoA isomerase (oxepin-CoA forming)
   Ring 1,2-epoxyphenylacetyl-CoA ⇌ 2-oxepin-2(3H)-ylideneacetyl-CoA  (cytosol)
   Genes: WP_091675462.1

39. Oxepin-CoA hydrolase/ 3-oxo-5,6-dehydrosuberyl-CoA semialdehyde dehydrogenase (NADP+)
   2-oxepin-2(3H)-ylideneacetyl-CoA + 2 H2O + NADP+ → 3-oxo-5,6-dehydrosuberyl-CoA + 2 H+ + NADPH  (cytosol)
   Genes: WP_091676717.1

40. 3-oxo-5,6-dehydrosuberyl-CoA thiolase, EC 2.3.1.223
   3-oxo-5,6-dehydrosuberyl-CoA + CoA → 2,3-dehydroadipyl-CoA + Acetyl-CoA  (cytosol)
   Genes: WP_091670154.1 and WP_091675462.1

41. 2,3-dehydroadipyl-CoA hydratase, EC 4.2.1.17
   2,3-dehydroadipyl-CoA + H2O ⇌ (3S)-3-Hydroxyadipyl-CoA  (cytosol)
   Genes: WP_091674903.1 or WP_091674916.1

42. 3-hydroxyadipyl-CoA dehydrogenase (NAD+), EC 1.1.1.35
   (3S)-3-Hydroxyadipyl-CoA + NAD+ ⇌ H+ + NADH + 3-Oxoadipyl-CoA  (cytosol)

43. Aldehyde dehydrogenase (propanal, NADP)
   H2O + NADP+ + Propanal → 2 H+ + NADPH + Propionate (n-C3:0)  (cytosol)
   Genes: WP_091674985.1

44. Allantoate amidohydrolase, EC 3.5.3.9
   Allantoate + 2 H+ + 2 H2O → CO2 + 2 Ammonium + (-)-Ureidoglycolate  (cytosol)
   Genes: WP_091678665.1

45. Arginine deiminase, EC 3.5.3.6
   L-Arginine + H2O → L-Citrulline + Ammonium  (cytosol)
   Genes: WP_091669230.1 or WP_091671175.1

46. 6-phospho-beta-glucosidase
   H2O + 6pgg c → D-Glucose 6-phosphate + D-Glucose  (cytosol)
   Genes: WP_091674680.1 or WP_091677174.1

47. 3,5-cyclic-nucleotide phosphodiesterase
   H2O + Cyclic diguanosine monophosphate → H+ + 5-Phosphoguanylyl(3->5)guanosine  (cytosol)
   Genes: WP_091671041.1 or WP_091673208.1 or WP_091675210.1 or WP_091679187.1

48. Cytidine hydrolase, EC 3.2.2.8
   Cytidine + H2O → Cytosine + D-Ribose  (cytosol)
   Genes: WP_091672541.1

49. Deoxyribokinase, EC 2.7.1.15
   ATP + Deoxyribose → 2-Deoxy-D-ribose 5-phosphate + ADP + H+  (cytosol)
   Genes: WP_091679277.1

50. Deoxyribose-phosphate aldolase, EC 4.1.2.4
   2-Deoxy-D-ribose 5-phosphate → Acetaldehyde + Glyceraldehyde 3-phosphate  (cytosol)
   Genes: WP_091673937.1

51. D(-)-tartrate dehydratase, EC 4.2.1.81
   D-tartrate → H2O + Oxaloacetate  (cytosol)
   Genes: WP_091674787.1 or WP_091675723.1

52. 2-methylcitrate synthase, EC 2.3.3.5
   H2O + Oxaloacetate + Propanoyl-CoA → 2-Methylcitrate + CoA + H+  (cytosol)

53. 2-methylcitrate dehydratase, EC 4.2.1.79
   2-Methylcitrate → Cis-2-Methylaconitate + H2O  (cytosol)

54. 2-methylisocitrate dehydratase, EC 4.2.1.99
   Cis-2-Methylaconitate + H2O ⇌ Methylisocitrate  (cytosol)
   Genes: WP_091674319.1

55. Formyl-CoA Transferase, EC 2.8.3.16
   Formyl-CoA + Oxalate ⇌ Formate + Oxalyl-CoA  (cytosol)
   Genes: WP_091675204.1 or WP_091679270.1

56. Fructose-1-phosphate kinase, EC 2.7.1.56
   ATP + D-Fructose 1-phosphate → ADP + D-Fructose 1,6-bisphosphate + H+  (cytosol)
   Genes: WP_091679906.1

57. Galactarate dehydratase, EC 4.2.1.42
   D-Galactarate → 5-Dehydro-4-deoxy-D-glucarate + H2O  (cytosol)

58. 5-dehydro-4-deoxyglucarate aldolase, EC 4.1.2.20
   5-Dehydro-4-deoxy-D-glucarate → 2-Hydroxy-3-oxopropanoate + Pyruvate  (cytosol)
   Genes: WP_091676633.1

59. Hydroxypyruvate isomerase, EC 5.3.1.22
   Hydroxypyruvate ⇌ 2-Hydroxy-3-oxopropanoate  (cytosol)
   Genes: WP_091670091.1

60. Tartronate semialdehyde reductase, EC 1.1.1.60
   2-Hydroxy-3-oxopropanoate + H+ + NADH ⇌ (R)-Glycerate + NAD+  (cytosol)
   Genes: WP_091670088.1 or WP_091671909.1 or WP_091676764.1

61. Gluconokinase, EC 2.7.1.12
   ATP + D-Gluconate → 6-Phospho-D-gluconate + ADP + H+  (cytosol)
   Genes: WP_091675384.1

62. Hydroxypyruvate reductase (NADH), EC 1.1.1.81
   H+ + Hydroxypyruvate + NADH → (R)-Glycerate + NAD+  (cytosol)
   Genes: WP_091670159.1 or WP_091672288.1 or WP_091673045.1

63. Ketoinositol reductase
   Myo-Inositol + NADP+ ⇌ H+ + NADPH + 2-Inosose  (cytosol)
   Genes: WP_091671119.1 or WP_091671749.1

64. B-galactosidase, EC 3.2.1.23
   H2O + Lactose → D-Galactose + D-Glucose  (cytosol)
   Genes: WP_091672525.1 or WP_091675822.1

65. Galactokinase, EC 2.7.1.6
   ATP + D-Galactose ⇌ ADP + Alpha-D-Galactose 1-phosphate + H+  (cytosol)
   Genes: WP_091674196.1

66. B-galactosidase, EC 3.2.1.23
   H2O + Lactose → D-Galactose + D-Glucose  (periplasm)
   Genes: WP_091675822.1

67. Malate decarboxylating oxidoreductase (decarboxylating), EC 1.1.1.83
   D-Malate + NAD+ → CO2 + NADH + Pyruvate  (cytosol)
   Genes: WP_091670368.1

68. Maltodextrin phosphorylase (maltoheptaose), EC 2.4.1.1
   Maltoheptaose + Phosphate ⇌ D-Glucose 1-phosphate + Maltohexaose  (cytosol)

69. Maltodextrin phosphorylase (maltopentaose), EC 2.4.1.1
   Maltopentaose + Phosphate ⇌ D-Glucose 1-phosphate + Maltotetraose  (cytosol)

70. Maltodextrin phosphorylase (maltohexaose), EC 2.4.1.1
   Maltohexaose + Phosphate ⇌ D-Glucose 1-phosphate + Maltopentaose  (cytosol)

71. Maltooligosyltrehalose synthase (maltotetraose)
   Maltotetraose → Maltosyltrehalose  (cytosol)

72. Maltooligosyltrehalose trehalohydrolase (maltosyltrehalose)
   H2O + Maltosyltrehalose → Maltose + Trehalose  (cytosol)

73. Methylmalonyl-CoA mutase
   Succinyl-CoA → (S)-Methylmalonyl-CoA  (cytosol)
   Genes: WP_091670229.1

74. Methylmalonyl-CoA epimerase, EC 5.1.99.1
   (R)-Methylmalonyl-CoA ⇌ (S)-Methylmalonyl-CoA  (cytosol)
   Genes: WP_091672634.1 or WP_091674850.1

75. Methylmalonyl-CoA mutase, EC 5.4.99.2
   Succinyl-CoA → (R)-Methylmalonyl-CoA  (cytosol)
   Genes: WP_091670229.1 or (WP_091673956.1 and WP_091673957.1)

76. Maltooligosyltrehalose synthase (maltoheptaose)
   Maltoheptaose → Maltopentaosyltrehalose  (cytosol)

77. Maltooligosyltrehalose trehalohydrolase (maltopentaosyltrehalose)
   H2O + Maltopentaosyltrehalose → Maltopentaose + Trehalose  (cytosol)

78. Phosphoglycolate phosphatase, EC 3.1.3.18
   2-Phosphoglycolate + H2O → Glycolate + Phosphate  (cytosol)
   Genes: WP_091668188.1 or WP_091672262.1 or WP_091675171.1

79. Glycolate oxidase
   Glycolate + Ubiquinone-8 → Glyoxylate + Ubiquinol-8  (cytosol)
   Genes: WP_091668265.1

80. Glycolate oxidase
   Glycolate + Menaquinone 8 → Glyoxylate + Menaquinol 8  (cytosol)
   Genes: WP_091668265.1

81. Glycolate oxidase
   2-Demethylmenaquinone 8 + Glycolate → 2-Demethylmenaquinol 8 + Glyoxylate  (cytosol)
   Genes: WP_091668265.1

82. Phosphomannomutase, EC 5.4.2.8
   D-Mannose 1-phosphate ⇌ D-Mannose 6-phosphate  (cytosol)
   Genes: WP_091673811.1 or WP_091673951.1 or WP_091679851.1

83. Mannose 6-phosphate phosphatase
   H2O + D-Mannose 6-phosphate → D-Mannose + Phosphate  (cytosol)
   Genes: WP_091671498.1 or WP_091673164.1

84. L-rhamnose isomerase, EC 5.3.1.14
   L-Rhamnose ⇌ L-Rhamnulose  (cytosol)
   Genes: WP_091678213.1

85. Rhamnulokinase, EC 2.7.1.5
   ATP + L-Rhamnulose → ADP + H+ + L-Rhamnulose 1-phosphate  (cytosol)
   Genes: WP_091678221.1

86. Rhamnulose-1-phosphate aldolase, EC 4.1.2.19
   L-Rhamnulose 1-phosphate ⇌ Dihydroxyacetone phosphate + L-Lactaldehyde  (cytosol)

87. Lactaldehyde dehydrogenase, EC 1.2.1.22
   H2O + L-Lactaldehyde + NAD+ → 2 H+ + L-Lactate + NADH  (cytosol)
   Genes: WP_091669059.1 or WP_091672105.1 or WP_091673936.1 or WP_091674205.1 or WP_091674985.1

88. Lacaldehyde reductase (S-propane-1,2-diol forming), EC 1.1.1.77
   H+ + L-Lactaldehyde + NADH ⇌ (S)-Propane-1,2-diol + NAD+  (cytosol)
   Genes: WP_091671907.1 or WP_091676042.1

89. Taurine dioxygenase, EC 1.14.11.17
   2-Oxoglutarate + O2 + Taurine → Aminoacetaldehyde + CO2 + H+ + Sulfite + Succinate  (cytosol)
   Genes: WP_091667777.1

90. UDPglucose 4-epimerase, EC 5.1.3.2
   UDPglucose ⇌ UDPgalactose  (cytosol)
   Genes: WP_091671272.1 or WP_091671544.1 or WP_091671652.1 or WP_091674195.1 or WP_091675034.1 or WP_091680030.1

91. Uridine hydrolase, EC 3.2.2.3
   H2O + Uridine → D-Ribose + Uracil  (cytosol)
   Genes: WP_091672541.1

92. Xylose isomerase, EC 5.3.1.5
   D-Xylose ⇌ D-Xylulose  (cytosol)
   Genes: WP_091677353.1

93. Xylulokinase, EC 2.7.1.17
   ATP + D-Xylulose → ADP + H+ + D-Xylulose 5-phosphate  (cytosol)
   Genes: WP_091671971.1 or WP_091673823.1 or WP_091675346.1 or WP_091676047.1

Genes: WP_091670422.1, WP_091674425.1, WP_091674680.1, WP_091677174.1, WP_091672170.1, WP_091672541.1, WP_091669607.1, WP_091675106.1, WP_091671907.1, WP_091674205.1, WP_091676042.1, WP_091668453.1, WP_091669877.1, WP_091669059.1, WP_091673936.1, WP_091674207.1, WP_091674985.1, WP_091676045.1, WP_091678665.1, WP_091669230.1, WP_091671175.1, WP_091671041.1, WP_091673208.1, WP_091675210.1, WP_091679187.1, WP_091674903.1, WP_091674916.1, WP_091676115.1, WP_091679277.1, WP_091673937.1, WP_091674787.1, WP_091675723.1, WP_091671498.1, WP_091675204.1, WP_091679270.1, WP_091679906.1, WP_091669976.1, WP_091674196.1, WP_091676633.1, WP_091668265.1, WP_091673962.1, WP_091675384.1, WP_091675103.1, WP_091674822.1, WP_020501042.1, WP_091677183.1, WP_091670091.1, WP_091670159.1, WP_091672288.1, WP_091673045.1, WP_091671119.1, WP_091671749.1, WP_091672525.1, WP_091675822.1, WP_091672105.1, WP_091670368.1, WP_091671576.1, WP_091672619.1, WP_091679857.1, WP_091675329.1, WP_091674319.1, WP_091672634.1, WP_091674850.1, WP_091670229.1, WP_091673956.1, WP_091673957.1, WP_091673164.1, WP_075849220.1, WP_091676717.1, WP_091670154.1, WP_091675462.1, WP_091676722.1, WP_091668188.1, WP_091672262.1, WP_091675171.1, WP_091673811.1, WP_091673951.1, WP_091679851.1, WP_091672780.1, WP_091678213.1, WP_091678221.1, WP_091667777.1, WP_091672134.1, WP_091674359.1, WP_091679797.1, WP_091671921.1, WP_091670088.1, WP_091671909.1, WP_091676764.1, WP_091671272.1, WP_091671544.1, WP_091671652.1, WP_091674195.1, WP_091675034.1, WP_091680030.1, WP_091677353.1, WP_091671971.1, WP_091673823.1, WP_091675346.1, WP_091676047.1